Organism: Acer truncatum
Source: MapMan bin assignment (PLAZA 5.0)

Genes assigned to this bin (1):
- Atru.chr7.821

MapMan bin: External stimuli response > pathogen > defense mechanisms > defensin activities > defensin (PDF3)
Identifier: 26.9.3.2.3
Parent bin: External stimuli response > pathogen > defense mechanisms > defensin activities
